Lipid IV(A) biosynthesis in Allostigmatella aurantiaca

Class: Glycolipid biosynthesis. Proteins placed by automatic annotation (unreviewed entries).

Sub-pathway: lipid IV(A) from (3R)-3-hydroxytetradecanoyl-[acyl-carrier-protein] and UDP-N-acetyl-alpha-D-glucosamine
Step 1 of 6: acyl-[acyl-carrier-protein]--UDP-N-acetylglucosamine O-acyltransferase (EC 2.3.1.129). Genes: lpxA (SAMN05444354_13463, A0A1H8ESA2)
  a (3R)-hydroxyacyl-[ACP] + UDP-N-acetyl-alpha-D-glucosamine = a UDP-3-O-[(3R)-3-hydroxyacyl]-N-acetyl-alpha-D-glucosamine + holo-[ACP] [RHEA:67812]
Step 2 of 6: UDP-3-O-acyl-N-acetylglucosamine deacetylase (EC 3.5.1.108). Genes: lpxC (SAMN05444354_10736, A0A1H7RGE6)
  a UDP-3-O-[(3R)-3-hydroxyacyl]-N-acetyl-alpha-D-glucosamine + H2O = a UDP-3-O-[(3R)-3-hydroxyacyl]-alpha-D-glucosamine + acetate [RHEA:67816]
Step 6 of 6: tetraacyldisaccharide 4'-kinase (EC 2.7.1.130). Genes: lpxK (SAMN05444354_13476, A0A1H8ETV1)
  a lipid A disaccharide + ATP = a lipid IVA + ADP + H(+) [RHEA:67840]
